L-serine biosynthesis in Muntiacus muntjak

Class: Amino-acid biosynthesis. Proteins placed by automatic annotation (unreviewed entries).

Sub-pathway: L-serine from 3-phospho-D-glycerate
Step 1 of 3: phosphoglycerate dehydrogenase (EC 1.1.1.95). Genes: FD754_009305 (A0A5N3WTD3)
  (2R)-3-phosphoglycerate + NAD(+) = 3-phosphooxypyruvate + NADH + H(+) [RHEA:12641]
Step 2 of 3: phosphoserine transaminase (EC 2.6.1.52). Genes: FD754_007167 (A0A5N3WMT0)
  O-phospho-L-serine + 2-oxoglutarate = 3-phosphooxypyruvate + L-glutamate [RHEA:14329]
Step 3 of 3: phosphoserine phosphatase (EC 3.1.3.3). Genes: FD754_012759 (A0A5N3VFI4)
  O-phospho-D-serine + H2O = D-serine + phosphate [RHEA:24873]
  O-phospho-L-serine + H2O = L-serine + phosphate [RHEA:21208]
